N-acetylneuraminate degradation in Paenibacillus agilis

Class: Amino-sugar metabolism. Proteins placed by automatic annotation (unreviewed entries).

Sub-pathway: D-fructose 6-phosphate from N-acetylneuraminate
Step 5 of 5: glucosamine-6-phosphate deaminase (EC 3.5.99.6). Genes: nagB (FPZ44_22225, A0A559IIB4)
  alpha-D-glucosamine 6-phosphate + H2O = beta-D-fructose 6-phosphate + NH4(+) [RHEA:12172]
